Pathway: Valine, leucine and isoleucine degradation - Azospira inquinata
KEGG pathway aiq00280
Organism: Azospira inquinata (Prokaryotes > Bacteria > Betaproteobacteria > Azospira)
The steps and any description are KEGG's general ones. This genome's genes are matched to them by orthology.
Only part of this genome's gene assignments is listed here.
Class: Metabolism > Amino acid metabolism

Propanoyl-CoA metabolism, propanoyl-CoA => succinyl-CoA (module M00741, partly present):
1. Propanoyl-CoA => (S)-Methylmalonyl-CoA. ATP + Propanoyl-CoA + HCO3- <=> ADP + Orthophosphate + (S)-Methylmalonyl-CoA (R01859, EC 6.4.1.3). Catalysed by propionyl-CoA carboxylase alpha subunit: accC (Azoinq_05430); propionyl-CoA carboxylase beta subunit: Azoinq_05435.
2. (S)-Methylmalonyl-CoA <=> (R)-Methylmalonyl-CoA. Reaction R02765.
3. (R)-Methylmalonyl-CoA <=> Succinyl-CoA (R00833, EC 5.4.99.2). Catalysed by methylmalonyl-CoA mutase: scpA (Azoinq_05445).

Further reactions:
L-Leucine <=> 4-Methyl-2-oxopentanoate. L-Leucine + 2-Oxoglutarate <=> 4-Methyl-2-oxopentanoate + L-Glutamate (R01090, EC 2.6.1.42). Catalysed by branched-chain amino acid aminotransferase: Azoinq_02705.
Enzyme N6-(dihydrolipoyl)lysine => Enzyme N6-(lipoyl)lysine. Enzyme N6-(dihydrolipoyl)lysine + NAD+ <=> Enzyme N6-(lipoyl)lysine + NADH + H+ (R07618, EC 1.8.1.4). Catalysed by dihydrolipoyl dehydrogenase: lpdA (Azoinq_03660), lpdA (Azoinq_13565).
3-Methylglutaconyl-CoA <=> (S)-3-Hydroxy-3-methylglutaryl-CoA. (S)-3-Hydroxy-3-methylglutaryl-CoA <=> 3-Methylglutaconyl-CoA + H2O (R02085, EC 4.2.1.18). Catalysed by methylglutaconyl-CoA hydratase: Azoinq_07805.
(S)-2-Methylbutanoyl-CoA => 2-Methylbut-2-enoyl-CoA. (S)-2-Methylbutanoyl-CoA + Acceptor <=> 2-Methylbut-2-enoyl-CoA + Reduced acceptor (R03172, EC 1.3.8.1). Catalysed by butyryl-CoA dehydrogenase: Azoinq_02310.
2-Methylbut-2-enoyl-CoA => (2S,3S)-3-Hydroxy-2-methylbutanoyl-CoA. (2S,3S)-3-Hydroxy-2-methylbutanoyl-CoA <=> 2-Methylbut-2-enoyl-CoA + H2O (R04204, EC 4.2.1.17). Catalysed by enoyl-CoA hydratase: Azoinq_04450; 3-hydroxyacyl-CoA dehydrogenase / enoyl-CoA hydratase / 3-hydroxybutyryl-CoA epimerase: Azoinq_05140.
(2S,3S)-3-Hydroxy-2-methylbutanoyl-CoA <=> 2-Methylacetoacetyl-CoA. (2S,3S)-3-Hydroxy-2-methylbutanoyl-CoA + NAD+ <=> 2-Methylacetoacetyl-CoA + NADH + H+ (R04203, EC 1.1.1.35). Catalysed by 3-hydroxyacyl-CoA dehydrogenase / enoyl-CoA hydratase / 3-hydroxybutyryl-CoA epimerase: Azoinq_05140.
2-Methylacetoacetyl-CoA => Propanoyl-CoA + Acetyl-CoA. Propanoyl-CoA + Acetyl-CoA <=> CoA + 2-Methylacetoacetyl-CoA (R00927, EC 2.3.1.16). Catalysed by acetyl-CoA acyltransferase: Azoinq_05120.
Acetyl-CoA <=> Acetoacetyl-CoA. 2 Acetyl-CoA <=> CoA + Acetoacetyl-CoA (R00238, EC 2.3.1.16, 2.3.1.9). Catalysed by acetyl-CoA C-acetyltransferase: Azoinq_05145, Azoinq_06220, Azoinq_07820; acetyl-CoA acyltransferase: Azoinq_05120.
2-Methylpropanoyl-CoA => 2-Methylprop-2-enoyl-CoA. 2-Methylpropanoyl-CoA + Acceptor <=> 2-Methylprop-2-enoyl-CoA + Reduced acceptor (R02661, EC 1.3.8.1). Catalysed by butyryl-CoA dehydrogenase: Azoinq_02310.
2-Methylprop-2-enoyl-CoA => (S)-3-Hydroxyisobutyryl-CoA. 2-Methylprop-2-enoyl-CoA + H2O <=> (S)-3-Hydroxyisobutyryl-CoA (R04224, EC 4.2.1.17). Catalysed by enoyl-CoA hydratase: Azoinq_04450; 3-hydroxyacyl-CoA dehydrogenase / enoyl-CoA hydratase / 3-hydroxybutyryl-CoA epimerase: Azoinq_05140.
3-Methylcrotonyl-CoA <=> 3-Hydroxyisovaleryl-CoA. 3-Hydroxyisovaleryl-CoA <=> 3-Methylcrotonyl-CoA + H2O (R04137, EC 4.2.1.17). Catalysed by enoyl-CoA hydratase: Azoinq_04450; 3-hydroxyacyl-CoA dehydrogenase / enoyl-CoA hydratase / 3-hydroxybutyryl-CoA epimerase: Azoinq_05140.
L-Valine <=> 3-Methyl-2-oxobutanoic acid. L-Valine + 2-Oxoglutarate <=> 3-Methyl-2-oxobutanoic acid + L-Glutamate (R01214, EC 2.6.1.42). Catalysed by branched-chain amino acid aminotransferase: Azoinq_02705.
L-Isoleucine <=> (S)-3-Methyl-2-oxopentanoic acid. L-Isoleucine + 2-Oxoglutarate <=> (S)-3-Methyl-2-oxopentanoic acid + L-Glutamate (R02199, EC 2.6.1.42). Catalysed by branched-chain amino acid aminotransferase: Azoinq_02705.
